Menaquinone biosynthesis in Aureimonas pseudogalii

Class: Quinol/quinone metabolism. Proteins placed by automatic annotation (unreviewed entries).

Sub-pathway: menaquinol from 1,4-dihydroxy-2-naphthoate
Step 2 of 2: demethylmenaquinone methyltransferase (EC 2.1.1.163); 2-methoxy-6-polyprenyl-1,4-benzoquinol methylase (EC 2.1.1.201). Genes: ubiE (GGR04_001678, A0A7W6EEF1)
  a 2-demethylmenaquinol + S-adenosyl-L-methionine = a menaquinol + S-adenosyl-L-homocysteine + H(+) [RHEA:42640]
  a 2-methoxy-6-(all-trans-polyprenyl)benzene-1,4-diol + S-adenosyl-L-methionine = a 5-methoxy-2-methyl-3-(all-trans-polyprenyl)benzene-1,4-diol + S-adenosyl-L-homocysteine + H(+) [RHEA:28286]
